Cyanoamino acid metabolism - Auxenochlorella protothecoides
KEGG pathway apro00460
Organism: Auxenochlorella protothecoides (Eukaryotes > Plants > Green algae > Trebouxiophyceae)
Derived from the reference map by orthology, which does not show that the pathway is active here.
Class: Metabolism > Metabolism of other amino acids

Reactions
  3-Cyano-L-alanine => gamma-Glutamyl-beta-cyanoalanine. 3-Cyano-L-alanine + L-Glutamate <=> gamma-Glutamyl-beta-cyanoalanine + H2O (R03970, EC 2.3.2.2). Catalysed by gamma-glutamyltranspeptidase / glutathione hydrolase / leukotriene-C4 hydrolase: F751_4914, F751_4915.
  3-Aminopropiononitrile => gamma-Glutamyl-beta-aminopropiononitrile. 3-Aminopropiononitrile + L-Glutamate <=> gamma-Glutamyl-beta-aminopropiononitrile + H2O (R03971, EC 2.3.2.2). Catalysed by gamma-glutamyltranspeptidase / glutathione hydrolase / leukotriene-C4 hydrolase: F751_4914, F751_4915.
  Glycine <=> L-Serine. 5,10-Methylenetetrahydrofolate + Glycine + H2O <=> Tetrahydrofolate + L-Serine (R00945, EC 2.1.2.1). Catalysed by glycine hydroxymethyltransferase: F751_1892, F751_4739, F751_5333.

Compounds on the reference map, across all species
Ammonia; Glycine; L-Aspartate; L-Serine; L-Phenylalanine; L-Tyrosine; L-Cysteine; L-Asparagine; L-Valine; Glutamate; L-Isoleucine; Formamide; Mandelonitrile; Prunasin; Hydrogen cyanide; Alanine; Linamarin; 3-Cyano-L-alanine; Acetone cyanohydrin; N-Hydroxy-L-tyrosine; (E)-2-Methylpropanal oxime; (S)-4-Hydroxymandelonitrile; (E)-4-Hydroxyphenylacetaldoxime; Dhurrin; 3-Aminopropiononitrile; gamma-Glutamyl-beta-cyanoalanine; alpha-Aminopropiononitrile; gamma-Amino-gamma-cyanobutanoate; gamma-Glutamyl-beta-aminopropiononitrile; Amygdalin; Lotaustralin; N,N-Dihydroxy-L-tyrosine; Phenylacetonitrile; (Z)-Phenylacetaldehyde oxime; (2R)-2-Hydroxy-2-methylbutanenitrile; (E)-2-Methylbutanal oxime; N-Hydroxy-L-phenylalanine; (E)-Phenylacetaldoxime; N,N-Dihydroxy-L-phenylalanine; N-Hydroxy-L-isoleucine; N,N-Dihydroxy-L-isoleucine; (Z)-2-Methylbutanal oxime; N-Hydroxy-L-valine; N,N-Dihydroxy-L-valine; (Z)-2-Methylpropanal oxime

Related pathways
  Alanine, aspartate and glutamate metabolism; Glycine, serine and threonine metabolism; Cysteine and methionine metabolism; Valine, leucine and isoleucine biosynthesis; Tyrosine metabolism; Phenylalanine metabolism; beta-Alanine metabolism; Selenocompound metabolism; D-Amino acid metabolism; Glutathione metabolism; Nitrogen metabolism
